Organism: Phyllostachys edulis
Source: MapMan bin assignment (PLAZA 5.0)

Genes assigned to this bin (4):
PH02Gene44851, PH02Gene12549, PH02Gene27882, PH02Gene49752

MapMan bin: Protein modification > cysteine disulfide formation > endoplasmic reticulum > thiol-disulfide oxidoreductase (ERO)
Identifier: 18.12.1.1
Parent bin: Protein modification > cysteine disulfide formation > endoplasmic reticulum
